# gene21014-v1.0-hybrid targets

Organism: Fragaria vesca
Source: PlantRegMap
Method: promoter motif matches that lie in conserved elements or pass the FunTFBS conservation filter

Targets with a functional binding site (FunTFBS) (10):
gene00274-v1.0-hybrid, gene01891-v1.0-hybrid, gene07948-v1.0-hybrid, gene14868-v1.0-hybrid, gene16025-v1.0-hybrid, gene18499-v1.0-hybrid, gene21420-v1.0-hybrid, gene22946-v1.0-hybrid, gene24539-v1.0-hybrid, gene34198-v1.0-hybrid

Targets with a motif in a conserved element (20):
gene07654-v1.0-hybrid, gene09392-v1.0-hybrid, gene23077-v1.0-hybrid, gene09420-v1.0-hybrid, gene26323-v1.0-hybrid, gene17448-v1.0-hybrid, gene31896-v1.0-hybrid, gene07747-v1.0-hybrid, gene16190-v1.0-hybrid, gene32121-v1.0-hybrid, gene12288-v1.0-hybrid, gene20607-v1.0-hybrid, gene08887-v1.0-hybrid, gene05568-v1.0-hybrid, gene32423-v1.0-hybrid, gene31357-v1.0-hybrid, gene08886-v1.0-hybrid, gene07408-v1.0-hybrid, gene28387-v1.0-hybrid, gene12238-v1.0-hybrid
